PlantSEED subsystem: Arginine metabolism and urea cycle

Organism: Populus trichocarpa. PlantSEED functional roles with their genes and reactions; genes were assigned by protein similarity to curated Arabidopsis enzymes.

Carbamoyl-phosphate synthase large chain (EC 6.3.5.5)
  genes: Potri.008G216501, Potri.010G023100
  H2O + 2 ATP + L-Glutamine + H2CO3 <=> 2 ADP + Phosphate + L-Glutamate + 2 H+ + Carbamoylphosphate
Carbamoyl-phosphate synthase small chain (EC 6.3.5.5)
  genes: Potri.001G153400, Potri.003G080900
  H2O + 2 ATP + L-Glutamine + H2CO3 <=> 2 ADP + Phosphate + L-Glutamate + 2 H+ + Carbamoylphosphate
N-acetylglutamate synthase (EC 2.3.1.1)
  genes: Potri.007G005300, Potri.012G115900, Potri.014G005000, Potri.015G112400
  Acetyl-CoA + L-Glutamate <=> CoA + H+ + N-Acetyl-L-glutamate
Acetylglutamate kinase (EC 2.7.2.8)
  genes: Potri.006G280100, Potri.018G001600
  ATP + N-Acetyl-L-glutamate <=> ADP + n-acetylglutamyl-phosphate
Acetylornithine deacetylase (EC 3.5.1.16)
  genes: Potri.001G143200, Potri.003G091100
  H2O + N-Acetylornithine <=> Acetate + Ornithine
Ornithine carbamoyltransferase (EC 2.1.3.3)
  genes: Potri.005G229400
  Ornithine + Carbamoylphosphate <=> Phosphate + H+ + Citrulline
Argininosuccinate synthase (EC 6.3.4.5)
  genes: Potri.008G020200, Potri.010G239000
  ATP + L-Aspartate + Citrulline <=> PPi + AMP + H+ + L-Argininosuccinate
Argininosuccinate lyase (EC 4.3.2.1)
  genes: Potri.002G106200
  L-Argininosuccinate <=> L-Arginine + Fumarate
Arginase (EC 3.5.3.1)
  genes: Potri.002G146200, Potri.014G067700
  H2O + L-Arginine => Ornithine + Urea
Urease (EC 3.5.1.5)
  genes: Potri.008G177900
  H2O + 2 H+ + Urea => CO2 + 2 NH3
Acetylornithine aminotransferase (EC 2.6.1.11)
  genes: Potri.017G053500
  2-Oxoglutarate + N-Acetylornithine <=> L-Glutamate + 2-Acetamido-5-oxopentanoate
Glutamate N-acetyltransferase (EC 2.3.1.35)
  genes: Potri.012G115900, Potri.015G112400
  L-Glutamate + N-Acetylornithine <=> Ornithine + N-Acetyl-L-glutamate

Class: Amino acids

MetaCyc pathways covered: L-arginine biosynthesis II (acetyl cycle); L-ornithine biosynthesis I; nitric oxide biosynthesis II (mammals); urea degradation II